Pathway: Peptidoglycan biosynthesis - Providencia vermicola
KEGG pathway pvc00550
Organism: Providencia vermicola (Prokaryotes > Bacteria > Enterobacteria > Providencia)
Genes are placed on KEGG's reference pathway by orthology. The organism may not use every step.
Class: Metabolism > Glycan biosynthesis and metabolism

[Reactions]
  UDP-N-acetyl-alpha-D-glucosamine => UDP-N-acetyl-3-(1-carboxyvinyl)-D-glucosamine. Phosphoenolpyruvate + UDP-N-acetyl-alpha-D-glucosamine <=> UDP-N-acetyl-3-(1-carboxyvinyl)-D-glucosamine + Orthophosphate (R00660, EC 2.5.1.7). Catalysed by UDP-N-acetylglucosamine 1-carboxyvinyltransferase: murA (G3341_16500).
  UDP-N-acetyl-3-(1-carboxyvinyl)-D-glucosamine => UDP-N-acetylmuramate. UDP-N-acetylmuramate + NAD+ <=> UDP-N-acetyl-3-(1-carboxyvinyl)-D-glucosamine + NADH + H+ (R03191, EC 1.3.1.98). Catalysed by UDP-N-acetylmuramate dehydrogenase: murB (G3341_18740).
  UDP-N-acetylmuramate => UDP-N-acetylmuramoyl-L-alanine. ATP + UDP-N-acetylmuramate + L-Alanine <=> ADP + Orthophosphate + UDP-N-acetylmuramoyl-L-alanine (R03193, EC 6.3.2.8). Catalysed by UDP-N-acetylmuramate--alanine ligase: murC (G3341_05995).
  UDP-N-acetylmuramoyl-L-alanine => UDP-N-acetylmuramoyl-L-alanyl-D-glutamate. ATP + UDP-N-acetylmuramoyl-L-alanine + D-Glutamate <=> ADP + Orthophosphate + UDP-N-acetylmuramoyl-L-alanyl-D-glutamate (R02783, EC 6.3.2.9). Catalysed by UDP-N-acetylmuramoylalanine--D-glutamate ligase: murD (G3341_05980).
  UDP-N-acetylmuramoyl-L-alanyl-gamma-D-glutamyl-L-lysine + D-Alanyl-D-alanine => UDPMurNAc(oyl-L-Ala-D-gamma-Glu-L-Lys-D-Ala-D-Ala). ATP + UDP-N-acetylmuramoyl-L-alanyl-gamma-D-glutamyl-L-lysine + D-Alanyl-D-alanine <=> ADP + Orthophosphate + UDPMurNAc(oyl-L-Ala-D-gamma-Glu-L-Lys-D-Ala-D-Ala) (R04573, EC 6.3.2.10). Catalysed by UDP-N-acetylmuramoyl-tripeptide--D-alanyl-D-alanine ligase: murF (G3341_05970).
  UDPMurNAc(oyl-L-Ala-D-gamma-Glu-L-Lys-D-Ala-D-Ala) + di-trans,poly-cis-Undecaprenyl phosphate => MurAc(oyl-L-Ala-D-gamma-Glu-L-Lys-D-Ala-D-Ala)-diphospho-undecaprenol. UDPMurNAc(oyl-L-Ala-D-gamma-Glu-L-Lys-D-Ala-D-Ala) + di-trans,poly-cis-Undecaprenyl phosphate <=> UMP + MurAc(oyl-L-Ala-D-gamma-Glu-L-Lys-D-Ala-D-Ala)-diphospho-undecaprenol (R05629, EC 2.7.8.13). Catalysed by phospho-N-acetylmuramoyl-pentapeptide-transferase: mraY (G3341_05975).
  MurAc(oyl-L-Ala-D-gamma-Glu-L-Lys-D-Ala-D-Ala)-diphospho-undecaprenol => Undecaprenyl-diphospho-N-acetylmuramoyl-(N-acetylglucosamine)-L-alanyl-gamma-D-glutamyl-L-lysyl-D-alanyl-D-alanine. MurAc(oyl-L-Ala-D-gamma-Glu-L-Lys-D-Ala-D-Ala)-diphospho-undecaprenol + UDP-N-acetyl-alpha-D-glucosamine <=> Undecaprenyl-diphospho-N-acetylmuramoyl-(N-acetylglucosamine)-L-alanyl-gamma-D-glutamyl-L-lysyl-D-alanyl-D-alanine + UDP (R05662, EC 2.4.1.227). Catalysed by UDP-N-acetylglucosamine--N-acetylmuramyl-(pentapeptide) pyrophosphoryl-undecaprenol N-acetylglucosamine transferase: murG (G3341_05990).
  UDP-N-acetylmuramoyl-L-alanyl-D-glutamate => UDP-N-acetylmuramoyl-L-alanyl-gamma-D-glutamyl-meso-2,6-diaminopimelate. ATP + UDP-N-acetylmuramoyl-L-alanyl-D-glutamate + meso-2,6-Diaminoheptanedioate <=> ADP + Orthophosphate + UDP-N-acetylmuramoyl-L-alanyl-gamma-D-glutamyl-meso-2,6-diaminopimelate (R02788, EC 6.3.2.13). Catalysed by UDP-N-acetylmuramoyl-L-alanyl-D-glutamate--2,6-diaminopimelate ligase: murE (G3341_05965).
  UDP-N-acetylmuramoyl-L-alanyl-gamma-D-glutamyl-meso-2,6-diaminopimelate + D-Alanyl-D-alanine => UDP-N-acetylmuramoyl-L-alanyl-D-glutamyl-6-carboxy-L-lysyl-D-alanyl-D-alanine. ATP + UDP-N-acetylmuramoyl-L-alanyl-gamma-D-glutamyl-meso-2,6-diaminopimelate + D-Alanyl-D-alanine <=> ADP + Orthophosphate + UDP-N-acetylmuramoyl-L-alanyl-D-glutamyl-6-carboxy-L-lysyl-D-alanyl-D-alanine (R04617, EC 6.3.2.10). Catalysed by UDP-N-acetylmuramoyl-tripeptide--D-alanyl-D-alanine ligase: murF.
  UDP-N-acetylmuramoyl-L-alanyl-D-glutamyl-6-carboxy-L-lysyl-D-alanyl-D-alanine + di-trans,poly-cis-Undecaprenyl phosphate => Undecaprenyl-diphospho-N-acetylmuramoyl-L-alanyl-D-glutamyl-meso-2,6-diaminopimeloyl-D-alanyl-D-alanine. UDP-N-acetylmuramoyl-L-alanyl-D-glutamyl-6-carboxy-L-lysyl-D-alanyl-D-alanine + di-trans,poly-cis-Undecaprenyl phosphate <=> UMP + Undecaprenyl-diphospho-N-acetylmuramoyl-L-alanyl-D-glutamyl-meso-2,6-diaminopimeloyl-D-alanyl-D-alanine (R05630, EC 2.7.8.13). Catalysed by phospho-N-acetylmuramoyl-pentapeptide-transferase: mraY.
  Undecaprenyl-diphospho-N-acetylmuramoyl-L-alanyl-D-glutamyl-meso-2,6-diaminopimeloyl-D-alanyl-D-alanine => Undecaprenyl-diphospho-N-acetylmuramoyl-(N-acetylglucosamine)-L-alanyl-D-glutamyl-meso-2,6-diaminopimeloyl-D-alanyl-D-alanine. Undecaprenyl-diphospho-N-acetylmuramoyl-L-alanyl-D-glutamyl-meso-2,6-diaminopimeloyl-D-alanyl-D-alanine + UDP-N-acetyl-alpha-D-glucosamine <=> Undecaprenyl-diphospho-N-acetylmuramoyl-(N-acetylglucosamine)-L-alanyl-D-glutamyl-meso-2,6-diaminopimeloyl-D-alanyl-D-alanine + UDP (R05032, EC 2.4.1.227). Catalysed by UDP-N-acetylglucosamine--N-acetylmuramyl-(pentapeptide) pyrophosphoryl-undecaprenol N-acetylglucosamine transferase: murG.
  UDP-N-acetyl-3-(1-carboxyvinyl)-D-glucosamine => UDP-N-acetylmuramate. UDP-N-acetylmuramate + NADP+ <=> UDP-N-acetyl-3-(1-carboxyvinyl)-D-glucosamine + NADPH + H+ (R03192, EC 1.3.1.98). Catalysed by UDP-N-acetylmuramate dehydrogenase: murB.
  D-Alanine <=> D-Alanyl-D-alanine. ATP + 2 D-Alanine <=> ADP + Orthophosphate + D-Alanyl-D-alanine (R01150, EC 6.3.2.4). Catalysed by D-alanine-D-alanine ligase: G3341_06000, ddlA (G3341_10590).
  trans,trans-Farnesyl diphosphate => di-trans,poly-cis-Undecaprenyl diphosphate. trans,trans-Farnesyl diphosphate + 8 Isopentenyl diphosphate <=> di-trans,poly-cis-Undecaprenyl diphosphate + 8 Diphosphate (R06447, EC 2.5.1.31). Catalysed by undecaprenyl diphosphate synthase: uppS (G3341_15575).
  di-trans,poly-cis-Undecaprenyl diphosphate => di-trans,poly-cis-Undecaprenyl phosphate. di-trans,poly-cis-Undecaprenyl diphosphate + H2O <=> di-trans,poly-cis-Undecaprenyl phosphate + Orthophosphate (R05627, EC 3.6.1.27). Catalysed by undecaprenyl-diphosphatase: ybjG (G3341_14445).

[Other genes on the map]
  mtgA (G3341_16430): monofunctional biosynthetic peptidoglycan transglycosylase [K03814; EC 2.4.99.28]
  mrcA (G3341_00415): peptidoglycan glycosyltransferase/peptidoglycan DD-transpeptidase MrcA [K05366; EC 2.4.99.28, 3.4.16.4]
  mrcB (G3341_05130): bifunctional glycosyl transferase/transpeptidase [K05365; EC 2.4.99.28, 3.4.16.4]
  pbpC (G3341_07355): peptidoglycan glycosyltransferase PbpC [K05367; EC 2.4.99.28]
  ftsW (G3341_05985): cell division protein FtsW [K03588; EC 2.4.99.28]
  mrdB (G3341_15285): peptidoglycan glycosyltransferase MrdB [K05837; EC 2.4.99.28]
  mrdA (G3341_15280): peptidoglycan DD-transpeptidase MrdA [K05515; EC 3.4.16.4]
  ftsI (G3341_05960): peptidoglycan glycosyltransferase FtsI [K03587; EC 3.4.16.4]
  G3341_14460: serine-type D-Ala-D-Ala carboxypeptidase [K07258; EC 3.4.16.4]
  dacA (G3341_15295): D-alanyl-D-alanine carboxypeptidase DacA [K07258; EC 3.4.16.4]
  dacB (G3341_17785): serine-type D-Ala-D-Ala carboxypeptidase [K07259; EC 3.4.16.4, 3.4.21.-]
